L-methionine degradation II in Hypericibacter adhaerens
Subsystem of Hypericibacter-adhaerens (paromita98/RECONSTRUCTION-OF-GENOME-SCALE-METABOLIC-MODEL), a genome-scale metabolic model of Hypericibacter adhaerens. It holds 4 reactions and 9 genes.

1. L-methionine methanethiol-lyase (deaminating;2-oxobutanoate-forming), EC 4.4.1.11
   H2O + L-Methionine → NH3 + MTTL + 2-Oxobutyrate  (cytosol)
   Genes: NZ_CP042582_1_2001709_2000567 or NZ_CP042582_1_2053017_2051752 or NZ_CP042582_1_2345528_2344353 or NZ_CP042582_1_3045948_3047219 or NZ_CP042582_1_3414638_3413553 or NZ_CP042582_1_4412798_4411539 or NZ_CP042582_1_4787369_4786146 or NZ_CP042582_1_4916382_4915234
   KEGG R00654; MetaNetX MNXR101474

2. Selenomethionine methanethiol-lyase (deaminating), EC 4.4.1.11
   H2O + Selenomethionine ⇌ NH3 + 2-Oxobutyrate + Methaneselenol  (cytosol)
   Genes: NZ_CP042582_1_2001682_2000567 or NZ_CP042582_1_2053017_2051752 or NZ_CP042582_1_2345528_2344353 or NZ_CP042582_1_3045948_3047219 or NZ_CP042582_1_3414638_3413553 or NZ_CP042582_1_4412798_4411539 or NZ_CP042582_1_4787369_4786146 or NZ_CP042582_1_4916382_4915234
   KEGG R04770; MetaNetX MNXR109104

3. L-methionine methanethiol-lyase, EC 4.4.1.11
   L-Methionine ⇌ MTTL + 2-Aminobut-2-enoate  (cytosol)
   Genes: NZ_CP042582_1_2001709_2000567 or NZ_CP042582_1_2053017_2051752 or NZ_CP042582_1_2345528_2344353 or NZ_CP042582_1_3045948_3047219 or NZ_CP042582_1_3414638_3413553 or NZ_CP042582_1_4412798_4411539 or NZ_CP042582_1_4787369_4786146 or NZ_CP042582_1_4916382_4915234
   KEGG R08635; MetaNetX MNXR112155

4. 2-Aminobut-2-enoate aminohydrolase (spontaneous), EC 4.4.1.2
   H2O + 2-Aminobut-2-enoate → NH3 + 2-Oxobutyrate  (cytosol)
   Genes: NZ_CP042582_1_2001682_2000567 or NZ_CP042582_1_2053017_2051752 or NZ_CP042582_1_2345528_2344353 or NZ_CP042582_1_3045948_3047219 or NZ_CP042582_1_3414638_3413553 or NZ_CP042582_1_4412798_4411539 or NZ_CP042582_1_4787369_4786146 or NZ_CP042582_1_4916382_4915234
   KEGG R08637; MetaNetX MNXR112157